Organism: Utricularia gibba
Source: MapMan bin assignment (PLAZA 5.0)

Genes assigned to this bin (2):
- unitig_22.g6337
- unitig_749.g13401

MapMan bin: Protein homeostasis > ubiquitin-proteasome system > ubiquitin-fold protein conjugation > Cullin-based ubiquitylation complexes > SKP1-CUL1-FBX (SCF) E3 ubiquitin ligase complexes > scaffold component CUL1/CUL2
Identifier: 19.2.2.8.1.1
Parent bin: Protein homeostasis > ubiquitin-proteasome system > ubiquitin-fold protein conjugation > Cullin-based ubiquitylation complexes > SKP1-CUL1-FBX (SCF) E3 ubiquitin ligase complexes
